Path2Models BMID000000140479: Biosynthesis of unsaturated fatty acids
Organism: Pyrobaculum calidifontis (strain JCM 11548 / VA1)
3 reactions and 4 genes.
The model assigns no subsystems; reactions are grouped by the KEGG pathway of their KEGG reaction, so a group may be only a fragment of its pathway. Arrows are two-way because the pipeline did not curate directions.

- H(+) + 3-Oxostearoyl-[acp] + NADPH <-> 3-Hydroxyoctadecanoyl-[acp] + NADP(+) in the intracellular. R07763 (EC 1.1.1.100), encoded by PCAL_RS00065 or PCAL_RS06705 or PCAL_RS06965. KEGG R07763.
- H(+) + 3-oxooctadecanoyl-CoA(4-) + NADPH <-> 3-hydroxyoctadecanoyl-CoA(4-) + NADP(+) in the intracellular. R07759 (EC 1.1.1.-, 1.1.1.211, 1.1.1.330), encoded by PCAL_RS00065 or PCAL_RS06705 or PCAL_RS06965. KEGG R07759.
- H2O + palmitoyl-CoA <-> H(+) + palmitate + CoA in the intracellular. Palmitoyl-CoA hydrolase (EC 3.1.2.2, 3.1.2.22), encoded by PCAL_RS04460. KEGG R01274.

Genes: PCAL_RS00065, PCAL_RS06705, PCAL_RS06965, PCAL_RS04460